Pathway: Fatty acid biosynthesis - Vibrio rotiferianus
KEGG pathway vro00061
Organism: Vibrio rotiferianus (Prokaryotes > Bacteria > other Gammaproteobacteria > Vibrio)
Projected from a reference pathway through KEGG orthologs, so not all of it need apply to this organism.
Class: Metabolism > Lipid metabolism

Fatty acid biosynthesis, elongation (module M00083, complete in this genome)
Step 1: Acetyl-[acyl-carrier protein] + Malonyl-[acyl-carrier protein] => Acetoacetyl-[acp]. Acetyl-[acyl-carrier protein] + Malonyl-[acyl-carrier protein] <=> Acetoacetyl-[acp] + CO2 + Acyl-carrier protein (R04355, EC 2.3.1.179, 2.3.1.41). Catalysed by 3-oxoacyl-[acyl-carrier-protein] synthase I: BSZ04_12550; 3-oxoacyl-[acyl-carrier-protein] synthase II: BSZ04_13225.
Step 2: Acetoacetyl-[acp] <=> (3R)-3-Hydroxybutanoyl-[acyl-carrier protein]. (3R)-3-Hydroxybutanoyl-[acyl-carrier protein] + NADP+ <=> Acetoacetyl-[acp] + NADPH + H+ (R04533, EC 1.1.1.100). Catalysed by 3-oxoacyl-[acyl-carrier protein] reductase: fabG (BSZ04_01125), BSZ04_06310, fabG (BSZ04_13215).
Step 3: (3R)-3-Hydroxybutanoyl-[acyl-carrier protein] <=> But-2-enoyl-[acyl-carrier protein]. (3R)-3-Hydroxybutanoyl-[acyl-carrier protein] <=> But-2-enoyl-[acyl-carrier protein] + H2O (R04428, EC 4.2.1.59). Catalysed by 3-hydroxyacyl-[acyl-carrier protein] dehydratase / trans-2-decenoyl-[acyl-carrier protein] isomerase: BSZ04_15855; 3-hydroxyacyl-[acyl-carrier-protein] dehydratase: BSZ04_11975.
Step 4: But-2-enoyl-[acyl-carrier protein] <=> Butyryl-[acp]. Butyryl-[acp] + NAD+ <=> But-2-enoyl-[acyl-carrier protein] + NADH + H+ (R04429, EC 1.3.1.9). Catalysed by enoyl-[acyl-carrier protein] reductase / trans-2-enoyl-CoA reductase (NAD+): BSZ04_08480, BSZ04_13985.
Step 5: Butyryl-[acp] + Malonyl-[acyl-carrier protein] => 3-Oxohexanoyl-[acp]. Butyryl-[acp] + Malonyl-[acyl-carrier protein] <=> 3-Oxohexanoyl-[acp] + CO2 + Acyl-carrier protein (R04952, EC 2.3.1.179, 2.3.1.41). Catalysed by 3-oxoacyl-[acyl-carrier-protein] synthase I: BSZ04_12550; 3-oxoacyl-[acyl-carrier-protein] synthase II: BSZ04_13225.
Step 6: 3-Oxohexanoyl-[acp] <=> (3R)-3-Hydroxyhexanoyl-[acyl-carrier protein]. (3R)-3-Hydroxyhexanoyl-[acyl-carrier protein] + NADP+ <=> 3-Oxohexanoyl-[acp] + NADPH + H+ (R04953, EC 1.1.1.100). Catalysed by 3-oxoacyl-[acyl-carrier protein] reductase: fabG, BSZ04_06310.
Step 7: (3R)-3-Hydroxyhexanoyl-[acyl-carrier protein] <=> trans-Hex-2-enoyl-[acp]. (3R)-3-Hydroxyhexanoyl-[acyl-carrier protein] <=> trans-Hex-2-enoyl-[acp] + H2O (R04954, EC 4.2.1.59). Catalysed by 3-hydroxyacyl-[acyl-carrier protein] dehydratase / trans-2-decenoyl-[acyl-carrier protein] isomerase: BSZ04_15855; 3-hydroxyacyl-[acyl-carrier-protein] dehydratase: BSZ04_11975.
Step 8: trans-Hex-2-enoyl-[acp] <=> Hexanoyl-[acp]. Hexanoyl-[acp] + NAD+ <=> trans-Hex-2-enoyl-[acp] + NADH + H+ (R04955, EC 1.3.1.9). Catalysed by enoyl-[acyl-carrier protein] reductase / trans-2-enoyl-CoA reductase (NAD+): BSZ04_08480, BSZ04_13985.
Step 9: Hexanoyl-[acp] + Malonyl-[acyl-carrier protein] => 3-Oxooctanoyl-[acp]. Hexanoyl-[acp] + Malonyl-[acyl-carrier protein] <=> 3-Oxooctanoyl-[acp] + CO2 + Acyl-carrier protein (R04957, EC 2.3.1.179, 2.3.1.41). Catalysed by 3-oxoacyl-[acyl-carrier-protein] synthase I: BSZ04_12550; 3-oxoacyl-[acyl-carrier-protein] synthase II: BSZ04_13225.
Step 10: 3-Oxooctanoyl-[acp] <=> (3R)-3-Hydroxyoctanoyl-[acyl-carrier protein]. (3R)-3-Hydroxyoctanoyl-[acyl-carrier protein] + NADP+ <=> 3-Oxooctanoyl-[acp] + NADPH + H+ (R04536, EC 1.1.1.100). Catalysed by 3-oxoacyl-[acyl-carrier protein] reductase: fabG, BSZ04_06310.
Step 11: (3R)-3-Hydroxyoctanoyl-[acyl-carrier protein] <=> trans-Oct-2-enoyl-[acp]. (3R)-3-Hydroxyoctanoyl-[acyl-carrier protein] <=> trans-Oct-2-enoyl-[acp] + H2O (R04537, EC 4.2.1.59). Catalysed by 3-hydroxyacyl-[acyl-carrier protein] dehydratase / trans-2-decenoyl-[acyl-carrier protein] isomerase: BSZ04_15855; 3-hydroxyacyl-[acyl-carrier-protein] dehydratase: BSZ04_11975.
Step 12: trans-Oct-2-enoyl-[acp] <=> Octanoyl-[acp]. Octanoyl-[acp] + NAD+ <=> trans-Oct-2-enoyl-[acp] + NADH + H+ (R04958, EC 1.3.1.9). Catalysed by enoyl-[acyl-carrier protein] reductase / trans-2-enoyl-CoA reductase (NAD+): BSZ04_08480, BSZ04_13985.
Step 13: Octanoyl-[acp] + Malonyl-[acyl-carrier protein] => 3-Oxodecanoyl-[acp]. Octanoyl-[acp] + Malonyl-[acyl-carrier protein] <=> 3-Oxodecanoyl-[acp] + CO2 + Acyl-carrier protein (R04960, EC 2.3.1.179, 2.3.1.41). Catalysed by 3-oxoacyl-[acyl-carrier-protein] synthase I: BSZ04_12550; 3-oxoacyl-[acyl-carrier-protein] synthase II: BSZ04_13225.
Step 14: 3-Oxodecanoyl-[acp] <=> (3R)-3-Hydroxydecanoyl-[acyl-carrier protein]. (3R)-3-Hydroxydecanoyl-[acyl-carrier protein] + NADP+ <=> 3-Oxodecanoyl-[acp] + NADPH (R04534, EC 1.1.1.100). Catalysed by 3-oxoacyl-[acyl-carrier protein] reductase: fabG, BSZ04_06310.
Step 15: (3R)-3-Hydroxydecanoyl-[acyl-carrier protein] <=> trans-Dec-2-enoyl-[acp]. (3R)-3-Hydroxydecanoyl-[acyl-carrier protein] <=> trans-Dec-2-enoyl-[acp] + H2O (R04535, EC 4.2.1.59). Catalysed by 3-hydroxyacyl-[acyl-carrier protein] dehydratase / trans-2-decenoyl-[acyl-carrier protein] isomerase: BSZ04_15855; 3-hydroxyacyl-[acyl-carrier-protein] dehydratase: BSZ04_11975.
Step 16: trans-Dec-2-enoyl-[acp] <=> Decanoyl-[acp]. Decanoyl-[acp] + NAD+ <=> trans-Dec-2-enoyl-[acp] + NADH + H+ (R04961, EC 1.3.1.9). Catalysed by enoyl-[acyl-carrier protein] reductase / trans-2-enoyl-CoA reductase (NAD+): BSZ04_08480, BSZ04_13985.
Step 17: Decanoyl-[acp] + Malonyl-[acyl-carrier protein] => 3-Oxododecanoyl-[acp]. Decanoyl-[acp] + Malonyl-[acyl-carrier protein] <=> 3-Oxododecanoyl-[acp] + CO2 + Acyl-carrier protein (R04963, EC 2.3.1.179, 2.3.1.41). Catalysed by 3-oxoacyl-[acyl-carrier-protein] synthase I: BSZ04_12550; 3-oxoacyl-[acyl-carrier-protein] synthase II: BSZ04_13225.
Step 18: 3-Oxododecanoyl-[acp] <=> (3R)-3-Hydroxydodecanoyl-[acyl-carrier protein]. (3R)-3-Hydroxydodecanoyl-[acyl-carrier protein] + NADP+ <=> 3-Oxododecanoyl-[acp] + NADPH + H+ (R04964, EC 1.1.1.100). Catalysed by 3-oxoacyl-[acyl-carrier protein] reductase: fabG, BSZ04_06310.
Step 19: (3R)-3-Hydroxydodecanoyl-[acyl-carrier protein] <=> trans-Dodec-2-enoyl-[acp]. (3R)-3-Hydroxydodecanoyl-[acyl-carrier protein] <=> trans-Dodec-2-enoyl-[acp] + H2O (R04965, EC 4.2.1.59). Catalysed by 3-hydroxyacyl-[acyl-carrier protein] dehydratase / trans-2-decenoyl-[acyl-carrier protein] isomerase: BSZ04_15855; 3-hydroxyacyl-[acyl-carrier-protein] dehydratase: BSZ04_11975.
Step 20: trans-Dodec-2-enoyl-[acp] <=> Dodecanoyl-[acyl-carrier protein]. Dodecanoyl-[acyl-carrier protein] + NAD+ <=> trans-Dodec-2-enoyl-[acp] + NADH + H+ (R04724, EC 1.3.1.9). Catalysed by enoyl-[acyl-carrier protein] reductase / trans-2-enoyl-CoA reductase (NAD+): BSZ04_08480, BSZ04_13985.
Step 21: Dodecanoyl-[acyl-carrier protein] + Malonyl-[acyl-carrier protein] => 3-Oxotetradecanoyl-[acp]. Dodecanoyl-[acyl-carrier protein] + Malonyl-[acyl-carrier protein] <=> 3-Oxotetradecanoyl-[acp] + CO2 + Acyl-carrier protein (R04726, EC 2.3.1.179, 2.3.1.41). Catalysed by 3-oxoacyl-[acyl-carrier-protein] synthase I: BSZ04_12550; 3-oxoacyl-[acyl-carrier-protein] synthase II: BSZ04_13225.
Step 22: 3-Oxotetradecanoyl-[acp] <=> (3R)-3-Hydroxytetradecanoyl-[acyl-carrier protein]. (3R)-3-Hydroxytetradecanoyl-[acyl-carrier protein] + NADP+ <=> 3-Oxotetradecanoyl-[acp] + NADPH + H+ (R04566, EC 1.1.1.100). Catalysed by 3-oxoacyl-[acyl-carrier protein] reductase: fabG, BSZ04_06310.
Step 23: (3R)-3-Hydroxytetradecanoyl-[acyl-carrier protein] <=> trans-Tetradec-2-enoyl-[acp]. (3R)-3-Hydroxytetradecanoyl-[acyl-carrier protein] <=> trans-Tetradec-2-enoyl-[acp] + H2O (R04568, EC 4.2.1.59). Catalysed by 3-hydroxyacyl-[acyl-carrier protein] dehydratase / trans-2-decenoyl-[acyl-carrier protein] isomerase: BSZ04_15855; 3-hydroxyacyl-[acyl-carrier-protein] dehydratase: BSZ04_11975.
Step 24: trans-Tetradec-2-enoyl-[acp] <=> Tetradecanoyl-[acp]. Tetradecanoyl-[acp] + NAD+ <=> trans-Tetradec-2-enoyl-[acp] + NADH + H+ (R04966, EC 1.3.1.9). Catalysed by enoyl-[acyl-carrier protein] reductase / trans-2-enoyl-CoA reductase (NAD+): BSZ04_08480, BSZ04_13985.
Step 25: Tetradecanoyl-[acp] + Malonyl-[acyl-carrier protein] => 3-Oxohexadecanoyl-[acp]. Tetradecanoyl-[acp] + Malonyl-[acyl-carrier protein] <=> 3-Oxohexadecanoyl-[acp] + CO2 + Acyl-carrier protein (R04968, EC 2.3.1.179, 2.3.1.41). Catalysed by 3-oxoacyl-[acyl-carrier-protein] synthase I: BSZ04_12550; 3-oxoacyl-[acyl-carrier-protein] synthase II: BSZ04_13225.
Step 26: 3-Oxohexadecanoyl-[acp] <=> (3R)-3-Hydroxypalmitoyl-[acyl-carrier protein]. (3R)-3-Hydroxypalmitoyl-[acyl-carrier protein] + NADP+ <=> 3-Oxohexadecanoyl-[acp] + NADPH + H+ (R04543, EC 1.1.1.100). Catalysed by 3-oxoacyl-[acyl-carrier protein] reductase: fabG, BSZ04_06310.
Step 27: (3R)-3-Hydroxypalmitoyl-[acyl-carrier protein] <=> trans-Hexadec-2-enoyl-[acp]. (3R)-3-Hydroxypalmitoyl-[acyl-carrier protein] <=> trans-Hexadec-2-enoyl-[acp] + H2O (R04544, EC 4.2.1.59). Catalysed by 3-hydroxyacyl-[acyl-carrier protein] dehydratase / trans-2-decenoyl-[acyl-carrier protein] isomerase: BSZ04_15855; 3-hydroxyacyl-[acyl-carrier-protein] dehydratase: BSZ04_11975.
Step 28: trans-Hexadec-2-enoyl-[acp] <=> Hexadecanoyl-[acp]. Hexadecanoyl-[acp] + NAD+ <=> trans-Hexadec-2-enoyl-[acp] + NADH + H+ (R04969, EC 1.3.1.9). Catalysed by enoyl-[acyl-carrier protein] reductase / trans-2-enoyl-CoA reductase (NAD+): BSZ04_08480, BSZ04_13985.

Fatty acid biosynthesis, initiation (module M00082, complete in this genome)
Step 1: Acetyl-CoA <=> Malonyl-CoA. ATP + Acetyl-CoA + HCO3- <=> ADP + Orthophosphate + Malonyl-CoA (R00742, EC 6.4.1.2). Catalysed by acetyl-CoA carboxylase, biotin carboxylase subunit: BSZ04_08950; acetyl-CoA carboxylase carboxyl transferase subunit alpha: BSZ04_12000; acetyl-CoA carboxylase carboxyl transferase subunit beta: BSZ04_12580; acetyl-CoA carboxylase biotin carboxyl carrier protein: BSZ04_08955.
Step 2: Malonyl-CoA => Malonyl-[acyl-carrier protein]. Malonyl-CoA + Acyl-carrier protein <=> CoA + Malonyl-[acyl-carrier protein] (R01626, EC 2.3.1.39). Catalysed by [acyl-carrier-protein] S-malonyltransferase: BSZ04_13210.
Step 3: From the substrate of step 1: Acetyl-CoA => Acetyl-[acyl-carrier protein]. Reaction R01624. No gene is listed for this step.
Step 4: Acetyl-[acyl-carrier protein] + Malonyl-[acyl-carrier protein] => Acetoacetyl-[acp]. Reaction R04355 (BSZ04_12550, BSZ04_13225), as in step 1 of module M00083.
  Alternative to steps 3-4: Acetyl-CoA + Malonyl-[acyl-carrier protein] => Acetoacetyl-[acp]. Acetyl-CoA + Malonyl-[acyl-carrier protein] <=> Acetoacetyl-[acp] + CoA + CO2 (R10707, EC 2.3.1.180). Catalysed by 3-oxoacyl-[acyl-carrier-protein] synthase III: BSZ04_08135, BSZ04_13205.

Further reactions
  Hexadecanoic acid => Palmitoyl-CoA. ATP + Hexadecanoic acid + CoA <=> AMP + Palmitoyl-CoA + Diphosphate (R01280, EC 6.2.1.3). Catalysed by long-chain-fatty-acid---CoA ligase: BSZ04_11380, BSZ04_18010, BSZ04_19050, BSZ04_21525.
  Acyl-[acyl-carrier protein] + Malonyl-[acyl-carrier protein] => 3-Oxoacyl-[acyl-carrier protein]. Acyl-[acyl-carrier protein] + Malonyl-[acyl-carrier protein] <=> 3-Oxoacyl-[acyl-carrier protein] + CO2 + Acyl-carrier protein (R02768, EC 2.3.1.179, 2.3.1.41). Catalysed by 3-oxoacyl-[acyl-carrier-protein] synthase I: BSZ04_12550; 3-oxoacyl-[acyl-carrier-protein] synthase II: BSZ04_13225.
  3-Oxoacyl-[acyl-carrier protein] <=> (3R)-3-Hydroxyacyl-[acyl-carrier protein]. (3R)-3-Hydroxyacyl-[acyl-carrier protein] + NADP+ <=> 3-Oxoacyl-[acyl-carrier protein] + NADPH + H+ (R02767, EC 1.1.1.100). Catalysed by 3-oxoacyl-[acyl-carrier protein] reductase: fabG, BSZ04_06310.
  (3R)-3-Hydroxyacyl-[acyl-carrier protein] <=> trans-2,3-Dehydroacyl-[acyl-carrier protein]. (3R)-3-Hydroxyacyl-[acyl-carrier protein] <=> trans-2,3-Dehydroacyl-[acyl-carrier protein] + H2O (R10208, EC 4.2.1.59). Catalysed by 3-hydroxyacyl-[acyl-carrier protein] dehydratase / trans-2-decenoyl-[acyl-carrier protein] isomerase: BSZ04_15855; 3-hydroxyacyl-[acyl-carrier-protein] dehydratase: BSZ04_11975.
  trans-2,3-Dehydroacyl-[acyl-carrier protein] <=> Acyl-[acyl-carrier protein]. Acyl-[acyl-carrier protein] + NAD+ <=> trans-2,3-Dehydroacyl-[acyl-carrier protein] + NADH + H+ (R01403, EC 1.3.1.9). Catalysed by enoyl-[acyl-carrier protein] reductase / trans-2-enoyl-CoA reductase (NAD+): BSZ04_08480, BSZ04_13985.
  Hexadecanoyl-[acp] + Malonyl-[acyl-carrier protein] => 3-Oxostearoyl-[acp]. Hexadecanoyl-[acp] + Malonyl-[acyl-carrier protein] <=> 3-Oxostearoyl-[acp] + Acyl-carrier protein + CO2 (R07762, EC 2.3.1.179, 2.3.1.41). Catalysed by 3-oxoacyl-[acyl-carrier-protein] synthase I: BSZ04_12550; 3-oxoacyl-[acyl-carrier-protein] synthase II: BSZ04_13225.
  3-Oxostearoyl-[acp] <=> (3R)-3-Hydroxyoctadecanoyl-[acyl-carrier protein]. 3-Oxostearoyl-[acp] + NADPH + H+ <=> (3R)-3-Hydroxyoctadecanoyl-[acyl-carrier protein] + NADP+ (R07763, EC 1.1.1.100). Catalysed by 3-oxoacyl-[acyl-carrier protein] reductase: fabG, BSZ04_06310.
  (3R)-3-Hydroxyoctadecanoyl-[acyl-carrier protein] <=> (2E)-Octadecenoyl-[acp]. (3R)-3-Hydroxyoctadecanoyl-[acyl-carrier protein] <=> (2E)-Octadecenoyl-[acp] + H2O (R07764, EC 2.3.1.-, 4.2.1.-). Catalysed by 3-hydroxyacyl-[acyl-carrier-protein] dehydratase: BSZ04_11975.
  trans-Dec-2-enoyl-[acp] <=> cis-Dec-3-enoyl-[acp] (R07639, EC 5.3.3.14). Catalysed by 3-hydroxyacyl-[acyl-carrier protein] dehydratase / trans-2-decenoyl-[acyl-carrier protein] isomerase: BSZ04_15855.
  Long-chain fatty acid => Long-chain acyl-CoA. ATP + Long-chain fatty acid + CoA <=> AMP + Diphosphate + Long-chain acyl-CoA (R00390, EC 6.2.1.3). Catalysed by long-chain-fatty-acid---CoA ligase: BSZ04_11380, BSZ04_18010, BSZ04_19050, BSZ04_21525.

Other genes on the map
  BSZ04_13220: acyl carrier protein [K02078]

Compounds on the reference map, across all species
Acetyl-CoA; Malonyl-CoA; Palmitoyl-CoA; Acyl-[acyl-carrier protein]; Acyl-carrier protein; Hexadecanoic acid; Malonate; Long-chain fatty acid; 3-Oxoacyl-[acyl-carrier protein]; trans-2,3-Dehydroacyl-[acyl-carrier protein]; (9Z)-Octadecenoic acid; Oleoyl-[acyl-carrier protein]; Malonyl-[acyl-carrier protein]; (3R)-3-Hydroxyacyl-[acyl-carrier protein]; Octadecanoic acid; Decanoic acid; Dodecanoic acid; Long-chain acyl-CoA; Acetyl-[acyl-carrier protein]; Octadecanoyl-[acyl-carrier protein]; cis-Dec-3-enoyl-[acp]; But-2-enoyl-[acyl-carrier protein]; (3R)-3-Hydroxybutanoyl-[acyl-carrier protein]; (3R)-3-Hydroxydecanoyl-[acyl-carrier protein]; (3R)-3-Hydroxyoctanoyl-[acyl-carrier protein]; (3R)-3-Hydroxypalmitoyl-[acyl-carrier protein]; (3R)-3-Hydroxytetradecanoyl-[acyl-carrier protein]; Dodecanoyl-[acyl-carrier protein]; Acetoacetyl-[acp]; Butyryl-[acp]; 3-Oxohexanoyl-[acp]; (3R)-3-Hydroxyhexanoyl-[acyl-carrier protein]; trans-Hex-2-enoyl-[acp]; Hexanoyl-[acp]; 3-Oxooctanoyl-[acp]; trans-Oct-2-enoyl-[acp]; Octanoyl-[acp]; 3-Oxodecanoyl-[acp]; trans-Dec-2-enoyl-[acp]; Decanoyl-[acp]; 3-Oxododecanoyl-[acp]; (3R)-3-Hydroxydodecanoyl-[acyl-carrier protein]; trans-Dodec-2-enoyl-[acp]; 3-Oxotetradecanoyl-[acp]; trans-Tetradec-2-enoyl-[acp]; Tetradecanoyl-[acp]; 3-Oxohexadecanoyl-[acp]; trans-Hexadec-2-enoyl-[acp]; Hexadecanoyl-[acp]; Octanoic acid; Tetradecanoic acid; (9Z)-Hexadecenoic acid; 3-Oxostearoyl-[acp]; (3R)-3-Hydroxyoctadecanoyl-[acyl-carrier protein]; (2E)-Octadecenoyl-[acp]; Hexadecenoyl-[acyl-carrier protein]; Long-chain acyl-[acyl-carrier protein]; n-7 Unsaturated acyl-[acyl-carrier protein]

Modules complete in this genome
  beta-Oxidation, acyl-CoA synthesis (M00086)
  Fatty acid biosynthesis, initiation (M00082)
  Fatty acid biosynthesis, elongation (M00083)

Related pathways
  Citrate cycle (TCA cycle); Fatty acid degradation; beta-Alanine metabolism; Glycerolipid metabolism; Glycerophospholipid metabolism; Pyruvate metabolism; Lipoic acid metabolism
